Nitrate reduction (assimilation) in Maribacter aquivivus

Class: Nitrogen metabolism. Proteins placed by automatic annotation (unreviewed entries).

Other members. Genes: SAMN04488007_0706 (A0A1M6K9Q1)
